Prostaglandin biosynthesis in Syrrhaptes paradoxus

Class: Lipid metabolism. Proteins placed by automatic annotation (unreviewed entries).

Member: prostaglandin-E synthase (EC 5.3.99.3). Genes: Ptges2 (SYRPAR_R04385, A0A7L3BG70)
  prostaglandin H2 = prostaglandin E2 [RHEA:12893]
  prostaglandin H2 = (12S)-hydroxy-(5Z,8E,10E)-heptadecatrienoate + malonaldehyde [RHEA:48644]
